Mitophagy - animal - Antechinus flavipes (yellow-footed antechinus)
KEGG pathway afz04137
Organism: Antechinus flavipes (yellow-footed antechinus) (Eukaryotes > Animals > Mammals > other Metatheria)
The steps and any description are KEGG's general ones. This genome's genes are matched to them by orthology.
Class: Cellular Processes > Transport and catabolism

## Interactions and regulation (reference wiring, genes placed by orthology)
* Key: -> activation, -| inhibition, => induced expression, =| repressed expression, --- binding, -+- dissociation, ..> indirect effect, -/- lost interaction, ... state change.
* AMFR -> the complex of UBA52 group (UBA52, RPS27A, UBC, UBB, 127564408 [RP-L40e]) + MFN1 group (MFN1, MFN2, RHOT1, RHOT2, FKBP8, TOMM70) (ubiquitination)
* SMURF2/SMURF1 -> the complex of UBA52 group + MFN1 group (ubiquitination)
* TRAF2 -> the complex of UBA52 group + MFN1 group (ubiquitination)
* AMBRA1 -> PINK1
* PINK1 -> BCL2L1 (phosphorylation)
* BCL2L1 -| PGAM5
* PGAM5 -| FUNDC1 (dephosphorylation)
* FUNDC1 --- GABARAPL2 group (GABARAPL2, GABARAP, GABARAPL1, MAP1LC3B, MAP1LC3A, MAP1LC3C, 127543884 [GABARAP])
* the complex of PINK1 + TOMM70 + TOMM7 -> SIAH1/127550684 [SIAH1]; ARIH1; BECN1
* the complex of PINK1 + TOMM70 + TOMM7 -> PRKN (phosphorylation)
* ARIH1 -> the complex of UBA52 group + MFN1 group (ubiquitination)
* SIAH1/127550684 [SIAH1] -> the complex of UBA52 group + MFN1 group (ubiquitination)
* PRKN -> the complex of UBA52 group + MFN1 group (ubiquitination)
* PRKN -| MFN2
* MFN2 --- OPA1
* MUL1 -> the complex of UBA52 group + MFN1 group (ubiquitination)
* TBK1 -> SQSTM1; CALCOCO2; OPTN (phosphorylation)
* CALCOCO2 --- GABARAPL2 group
* SQSTM1 --- GABARAPL2 group
* OPTN --- GABARAPL2 group
* USP8 -> PRKN
* USP15 -| MFN1 group
* MFN1 group --- TAX1BP1; SQSTM1; CALCOCO2; OPTN; NBR1
* TAX1BP1 --- GABARAPL2 group
* NBR1 --- GABARAPL2 group
* USP30 -| MFN1 group
* CSNK2A2/CSNK2A1/CSNK2B -| FUNDC1 (phosphorylation)
* SRC -| FUNDC1 (phosphorylation)
* ULK1 -> FUNDC1; BNIP3; BNIP3L (phosphorylation)
* BNIP3L --- GABARAPL2 group
* BNIP3 --- GABARAPL2 group
* EIF2AK3 phosphorylates EIF2S1
* EIF2S1 -> ATF4
* ATF4 => PRKN
* HRAS group (HRAS, KRAS, NRAS, MRAS, RRAS, RRAS2, 127537819 [KRAS], 127537860 [KRAS], 127538037 [KRAS], 127538119 [KRAS], 127538128 [KRAS], 127538787 [KRAS], 127538953 [KRAS], 127539191 [KRAS], 127539349 [KRAS], 127539435 [KRAS], 127539441 [KRAS], 127541495 [KRAS], 127564364 [KRAS], 127564665 [KRAS], 127564858 [KRAS], 127564890 [KRAS], 127564892 [KRAS], 127538788 [NRAS], 127538790 [NRAS], 127538791 [NRAS], 127538792 [NRAS], 127538794 [NRAS], 127541494 [NRAS]) -> HIF1A (indirect effect)
* HIF1A => BNIP3; BNIP3L
* MAPK10/MAPK9/MAPK8 -> JUN (phosphorylation)
* E2F1 => BNIP3
* RELA =| BNIP3
* BCL2L13 --- GABARAPL2 group
* FKBP8 --- GABARAPL2 group
* MUL1 --- GABARAPL2 group
* SAMM50 --- GABARAPL2 group
* MTX2 --- GABARAPL2 group
* FOXO3 -> CITED2
* CITED2 =| BNIP3L
* SP1 => BNIP3L
* TP53 => BNIP3L
* RABGEF1 -> RAB5A/RAB5B/RAB5C
* the complex of MON1B/MON1A + CCZ1 -> RAB7A/RAB7B
* PRKN -> MITF; TFEB; TFE3 (indirect effect)
* FIS1 -> TBC1D15/TBC1D17/127564270 [TBC1D15]
* TBC1D15/TBC1D17/127564270 [TBC1D15] -> RAB7A/RAB7B

## Genes
* HRAS (127540068): GTPase HRas [K02833]
* UBA52 (127545209): ubiquitin-large subunit ribosomal protein L40e [K02927]
* 127564408: ubiquitin-large subunit ribosomal protein L40e [K02927]
* RPS27A (127548095): ubiquitin-small subunit ribosomal protein S27Ae [K02977]
* CSNK2A2 (127547637): casein kinase II subunit alpha' isoform X1 [K03097; EC 2.7.11.1]
* CSNK2A1 (127550480): casein kinase II subunit alpha [K03097; EC 2.7.11.1]
* CSNK2B (127561066): casein kinase II subunit beta [K03115]
* TRAF2 (127549124): TNF receptor-associated factor 2 isoform X1 [K03173; EC 2.3.2.27]
* EIF2S1 (127549650): eukaryotic translation initiation factor 2 subunit 1 [K03237]
* ATF4 (127538329): LOW QUALITY PROTEIN: cyclic AMP-dependent transcription factor ATF-4 [K04374]
* MAPK10 (127542137): mitogen-activated protein kinase 10 isoform X1 [K04440; EC 2.7.11.24]
* MAPK9 (127550306): mitogen-activated protein kinase 9 isoform X1 [K04440; EC 2.7.11.24]
* MAPK8 (127551815): mitogen-activated protein kinase 8 isoform X1 [K04440; EC 2.7.11.24]
* JUN (127563247): transcription factor Jun [K04448]
* TP53 (127560870): cellular tumor antigen p53 isoform X1 [K04451]
* SIAH1 (127546829): E3 ubiquitin-protein ligase SIAH1 [K04506; EC 2.3.2.27]
* 127550684: E3 ubiquitin-protein ligase SIAH1-like [K04506; EC 2.3.2.27]
* PRKN (127562395): E3 ubiquitin-protein ligase parkin [K04556; EC 2.3.2.31]
* BCL2L1 (127550456): bcl-2-like protein 1 isoform X1 [K04570]
* SMURF2 (127560585): E3 ubiquitin-protein ligase SMURF2 isoform X1 [K04678; EC 2.3.2.26]
* SMURF1 (127563409): E3 ubiquitin-protein ligase SMURF1 isoform X1 [K04678; EC 2.3.2.26]
* SP1 (127539187): LOW QUALITY PROTEIN: transcription factor Sp1 [K04684]
* RELA (127540746): transcription factor p65 isoform X1 [K04735]
* TBK1 (127539419): serine/threonine-protein kinase TBK1 [K05410; EC 2.7.11.10]
* PINK1 (127555757): serine/threonine-protein kinase PINK1, mitochondrial [K05688; EC 2.7.11.1]
* SRC (127550415): proto-oncogene tyrosine-protein kinase Src isoform X1 [K05704; EC 2.7.10.2]
* MFN2 (127555858): mitofusin-2 [K06030; EC 3.6.5.-]
* SAMM50 (127538495): outer membrane protein insertion porin family [K07277]
* 127537819: GTPase NRas-like [K07827]
* 127537860: GTPase NRas-like [K07827]
* 127538037: ras-like protein [K07827]
* 127538119: ras-like protein [K07827]
* 127538128: LOW QUALITY PROTEIN: ras-like protein [K07827]
* 127538787: ras-like protein [K07827]
* 127538953: ras-like protein [K07827]
* 127539191: ras-like protein [K07827]
* 127539349: GTPase NRas-like [K07827]
* 127539435: ras-like protein [K07827]
* 127539441: ras protein let-60-like [K07827]
* 127541495: ras-like protein [K07827]
* 127564364: ras-like protein [K07827]
* 127564665: ras-like protein [K07827]
* KRAS (127564806): GTPase KRas isoform X1 [K07827]
* 127564858: GTPase KRas-like [K07827]
* 127564890: ras-like protein [K07827]
* 127564892: GTPase NRas-like [K07827]
* 127538788: GTPase NRas-like [K07828]
* 127538790: GTPase NRas-like [K07828]
* 127538791: GTPase NRas-like [K07828]
* 127538792: GTPase NRas-like [K07828]
* 127538794: GTPase NRas-like [K07828]
* 127541494: ras-like protein [K07828]
* NRAS (127559280): GTPase NRas [K07828]
* RRAS (127556578): ras-related protein R-Ras [K07829]
* RRAS2 (127539691): ras-related protein R-Ras2 [K07830]
* MRAS (127554241): ras-related protein M-Ras [K07831]
* RHOT1 (127558969): mitochondrial Rho GTPase 1 [K07870; EC 3.6.5.-]
* RHOT2 (127543057): mitochondrial Rho GTPase 2 [K07871; EC 3.6.5.-]
* RAB5A (127539208): ras-related protein Rab-5A [K07887]
* RAB5B (127564953): ras-related protein Rab-5B [K07888]
* RAB5C (127560131): ras-related protein Rab-5C [K07889]
* RAB7A (127553068): ras-related protein Rab-7a [K07897; EC 3.6.5.2]
* RAB7B (127562638): ras-related protein Rab-7b [K07898]
* HIF1A (127549601): hypoxia-inducible factor 1-alpha [K08268]
* BECN1 (127560094): beclin-1 [K08334]
* 127543884: gamma-aminobutyric acid receptor-associated protein-like 2 [K08341]
* GABARAPL2 (127547705): gamma-aminobutyric acid receptor-associated protein-like 2 [K08341]
* GABARAP (127560908): gamma-aminobutyric acid receptor-associated protein [K08341]
* GABARAPL1 (127563934): gamma-aminobutyric acid receptor-associated protein-like 1 [K08341]
* UBC (127545382): polyubiquitin-C [K08770]
* UBB (127558769): polyubiquitin-B isoform X1 [K08770]
* EIF2AK3 (127547478): eukaryotic translation initiation factor 2-alpha kinase 3 [K08860; EC 2.7.11.1]
* TFE3 (127542739): transcription factor E3 isoform X1 [K09105]
* FOXO3 (127562063): forkhead box protein O3 [K09408]
* MITF (127551168): microphthalmia-associated transcription factor isoform X1 [K09455]
* FKBP8 (127545204): FK506-binding protein 8 [K09574; EC 5.2.1.8]
* MAP1LC3B (127547815): microtubule-associated proteins 1A/1B light chain 3B [K10435]
* MAP1LC3A (127550340): microtubule-associated proteins 1A/1B light chain 3A [K10435]
* MAP1LC3C (127559598): microtubule-associated proteins 1A/1B light chain 3C [K10435]
* AMFR (127550728): E3 ubiquitin-protein ligase AMFR [K10636; EC 2.3.2.36]
* USP8 (127551143): ubiquitin carboxyl-terminal hydrolase 8 isoform X1 [K11839; EC 3.4.19.12]
* USP30 (127545592): ubiquitin carboxyl-terminal hydrolase 30 isoform X1 [K11851; EC 3.4.19.12]
* ARIH1 (127552011): ariadne-1 [K11968; EC 2.3.2.31]
* VCP (127540683): transitional endoplasmic reticulum ATPase [K13525]
* SQSTM1 (127550315): sequestosome-1 isoform X1 [K14381]
* BNIP3 (127552221): BCL2/adenovirus E1B 19 kDa protein-interacting protein 3 [K15464]
* BNIP3L (127547331): BCL2/adenovirus E1B 19 kDa protein-interacting protein 3-like isoform X1 [K15465]
* BCL2L13 (127538160): Bcl-2-like protein 13 [K15485]
* TFEB (127561729): transcription factor EB isoform X1 [K15590]
* PGAM5 (127545346): serine/threonine-protein phosphatase PGAM5 [K15637; EC 3.1.3.16]
* MUL1 (127555767): E3 ubiquitin-protein ligase MUL1 [K15688; EC 2.3.2.27]
* OPA1 (127558310): optic atrophy protein 1 [K17079; EC 3.6.5.5]
* E2F1 (127550324): transcription factor E2F1 [K17454]
* TOMM70 (127554000): mitochondrial import receptor subunit TOM70 [K17768]
* TOMM7 (127564476): mitochondrial import receptor subunit TOM7 homolog [K17771]
* MTX2 (127554543): metaxin-2 isoform X1 [K17776]
* ATG9A (127553077): LOW QUALITY PROTEIN: autophagy-related protein 9A [K17907]
* ATG9B (127564123): autophagy-related protein 9B isoform X1 [K17907]
* FIS1 (127560950): mitochondrial fission 1 protein [K17969]
* AMBRA1 (127539798): activating molecule in BECN1-regulated autophagy protein 1 isoform X1 [K17985]
* FUNDC1 (127553898): FUN14 domain-containing protein 1 [K17986]
* NBR1 (127560078): next to BRCA1 gene 1 protein isoform X1 [K17987]
* TBC1D17 (127556596): TBC1 domain family member 17 [K19945]
* OPTN (127537979): optineurin isoform X1 [K19946]
* RABGEF1 (127558761): rab5 GDP/GTP exchange factor isoform X1 [K20131]
* 127564270: TBC1 domain family member 15-like isoform X1 [K20168]
* TBC1D15 (127564308): TBC1 domain family member 15 isoform X1 [K20168]
* MON1B (127542469): vacuolar fusion protein MON1 homolog B isoform X1 [K20195]
* MON1A (127554609): vacuolar fusion protein MON1 homolog A [K20195]
* USP15 (127537959): ubiquitin carboxyl-terminal hydrolase 15 isoform X1 [K21343; EC 3.4.19.12]
* TAX1BP1 (127564876): tax1-binding protein 1 isoform X1 [K21347]
* CALCOCO2 (127560284): calcium-binding and coiled-coil domain-containing protein 2 isoform X1 [K21348]
* MFN1 (127552895): mitofusin-1 [K21356; EC 3.6.5.-]
* ULK1 (127545363): serine/threonine-protein kinase ULK1 isoform X1 [K21357; EC 2.7.11.1]
* CITED2 (127562268): Cbp/p300-interacting transactivator 2 [K21361]
* CCZ1 (127545226): vacuolar fusion protein CCZ1 homolog [K27045]
